Protein biosynthesis > organelle machinery > plastidial ribosome > large ribosomal subunit proteome > component psRPL19
Utricularia gibba, MapMan bin assignment (PLAZA 5.0)

Identifier: 17.7.2.1.17
Parent bin: Protein biosynthesis > organelle machinery > plastidial ribosome > large ribosomal subunit proteome

Genes assigned to this bin (1):
- unitig_21.g20946
